Energy Metabolism in Nitrosomonas europaea ATCC 19718
Subsystem of EMBL GEMs Nitrosomonas europaea ATCC 19718, a genome-scale metabolic model of Nitrosomonas europaea ATCC 19718. It holds 4 reactions and 2 genes.
The model file names no subsystems; reactions are grouped by the subsystem or pathway that their identifiers have in BiGG, VMH, KEGG or MetaCyc, so a group may be only a fragment of its pathway.

reaction | equation | compartment | EC | gene rule | PMID
NADH dehydrogenase | 3 H+ [cytosol] + NADH [cytosol] + Ubiquinone [cytosol] → NAD+ [cytosol] + 2 H+ [extracellular space] + Ubiquinol [cytosol] | several | - | nuoF | -
Cytochrome-c oxidase (2 protons translocated) periplasm | 4 H+ [cytosol] + 0.5 O2 [cytosol] + 2 Ferrocytochrome C [cytosol] → H2O [cytosol] + 2 H+ [periplasm] + 2 Ferricytochrome c [cytosol] | several | 1.9.3.1 | - | -
Cytochrome b Cytochrome c electron transfer | Ferrocytochrome c C42H53FeN8O6S2 + Ferricytochrome c ⇌ Ferricytochrome b + Ferrocytochrome C | cytosol | - | ACW2AQ_RS06730 | -
Cytochrome b Menaquinone oxidoreductase | Menaquinol 8 [cytosol] + 2 Ferricytochrome b [cytosol] → Menaquinone 8 [cytosol] + 2 H+ [periplasm] + 2 Ferrocytochrome c C42H53FeN8O6S2 [cytosol] | several | - | - | -